L-cysteine biosynthesis in Mionectes macconnelli

Class: Amino-acid biosynthesis. Proteins placed by automatic annotation (unreviewed entries).

Sub-pathway: L-cysteine from L-homocysteine and L-serine
Step 2 of 2: cystathionine gamma-lyase (EC 4.4.1.1); homocysteine desulfhydrase (EC 4.4.1.2). Genes: Cth (MIOMAC_R08031, A0A7K5K0H3)
  L,L-cystathionine + H2O = 2-oxobutanoate + L-cysteine + NH4(+) [RHEA:14005]
  L-cysteine + H2O = hydrogen sulfide + pyruvate + NH4(+) + H(+) [RHEA:24931]
  L-homoserine = 2-oxobutanoate + NH4(+) [RHEA:24923]
  L-homocysteine + H2O = 2-oxobutanoate + hydrogen sulfide + NH4(+) + H(+) [RHEA:14501]
  L-selenocystathionine + H2O = L-selenocysteine + 2-oxobutanoate + NH4(+) [RHEA:31151]
